LARP1B
Organism: Homo sapiens
Evidence: text mining, prediction, high-throughput screens or automatic expansion of pathway diagrams; not curated as such by hand
Identifier: Q659C4
Protein name: La-related protein 1B

Text-mined or predicted regulation:
ZNF263 (Zinc finger protein 263) regulates transcription of LARP1B [ENCODE-proximal, PAZAR, DoRothEA confidence D; PMID 19887448]
Transcription factors without a cited paper, each regulates transcription of LARP1B: CEBPA, CTCF, E2F1, E2F4, EGR1, ETS1, FOS, FOXA1, GATA2, GATA3, HNF4A, MITF, STAT1, TFAP2C [PAZAR, DoRothEA confidence D]; KMT2A, TGIF2 [ReMap, DoRothEA confidence D]